Tetrahydrofolate interconversion in Spirochaeta isovalerica

Class: One-carbon metabolism. Proteins placed by automatic annotation (unreviewed entries).

Member: glycine hydroxymethyltransferase (EC 2.1.2.1). Genes: glyA (HNR50_000062, A0A841R5Y9)
  (6R)-5,10-methylene-5,6,7,8-tetrahydrofolate + glycine + H2O = (6S)-5,6,7,8-tetrahydrofolate + L-serine [RHEA:15481]
Member: methylenetetrahydrofolate reductase (NADH) (EC 1.5.1.54); methylenetetrahydrofolate reductase [NAD(P)H] (EC 1.5.1.20). Genes: HNR50_000235 (A0A841R7Z9)
  (6S)-5-methyl-5,6,7,8-tetrahydrofolate + NAD(+) = (6R)-5,10-methylene-5,6,7,8-tetrahydrofolate + NADH + H(+) [RHEA:19821]
Member: formate--tetrahydrofolate ligase (EC 6.3.4.3). Genes: fhs (HNR50_003328, A0A841RGK2)
  (6S)-5,6,7,8-tetrahydrofolate + formate + ATP = (6R)-10-formyltetrahydrofolate + ADP + phosphate [RHEA:20221]
Member: methylenetetrahydrofolate dehydrogenase (NADP(+)) (EC 1.5.1.5); methenyltetrahydrofolate cyclohydrolase (EC 3.5.4.9). Genes: folD (HNR50_000187, A0A841R0T1)
  (6R)-5,10-methylene-5,6,7,8-tetrahydrofolate + NADP(+) = (6R)-5,10-methenyltetrahydrofolate + NADPH [RHEA:22812]
  (6R)-5,10-methenyltetrahydrofolate + H2O = (6R)-10-formyltetrahydrofolate + H(+) [RHEA:23700]
